# Protein homeostasis > ubiquitin-proteasome system > ubiquitin-fold protein deconjugation > ubiquitin deconjugation > UCH deubiquitinase activities

Organism: Gossypium hirsutum
Source: MapMan bin assignment (PLAZA 5.0)

Protein homeostasis > ubiquitin-proteasome system > ubiquitin-fold protein deconjugation > ubiquitin deconjugation > UCH deubiquitinase activities > deubiquitinase (UCH1/2) (2):
Gohir.A02G125600, Gohir.D03G073200

Protein homeostasis > ubiquitin-proteasome system > ubiquitin-fold protein deconjugation > ubiquitin deconjugation > UCH deubiquitinase activities > deubiquitinase (UCH3) (4):
Gohir.A08G166700, Gohir.A12G214200, Gohir.D08G185500, Gohir.D12G216800

Identifier: 19.2.3.1.3
Parent bin: Protein homeostasis > ubiquitin-proteasome system > ubiquitin-fold protein deconjugation > ubiquitin deconjugation
Child terms with annotated genes: Protein homeostasis > ubiquitin-proteasome system > ubiquitin-fold protein deconjugation > ubiquitin deconjugation > UCH deubiquitinase activities > deubiquitinase (UCH1/2) (2); Protein homeostasis > ubiquitin-proteasome system > ubiquitin-fold protein deconjugation > ubiquitin deconjugation > UCH deubiquitinase activities > deubiquitinase (UCH3) (4)
